# Protein modification > phosphorylation > protein aspartate phosphatase superfamily > FCP phosphatase families

Organism: Dioscorea dumetorum
Source: MapMan bin assignment (PLAZA 5.0)

Protein modification > phosphorylation > protein aspartate phosphatase superfamily > FCP phosphatase families > subcluster B phosphatase (4):
DDU613G0411 DDU800G0011 DDU049G0154 DDU799G0008

Protein modification > phosphorylation > protein aspartate phosphatase superfamily > FCP phosphatase families > subcluster D phosphatase (2):
DDU521G0305, DDU661G0014

Protein modification > phosphorylation > protein aspartate phosphatase superfamily > FCP phosphatase families > subcluster E phosphatase (3):
- DDU550G0112
- DDU174G0001
- DDU256G0507

Protein modification > phosphorylation > protein aspartate phosphatase superfamily > FCP phosphatase families > subcluster G phosphatase (3):
DDU138G0005 DDU140G0011 DDU409G0005

Protein modification > phosphorylation > protein aspartate phosphatase superfamily > FCP phosphatase families > subcluster H/CPL1-2 phosphatase (4):
- DDU273G0259
- DDU407G0005
- DDU880G0006
- DDU469G0025

Protein modification > phosphorylation > protein aspartate phosphatase superfamily > FCP phosphatase families > subcluster H/CPL3-4 phosphatase (4):
DDU049G0040, DDU075G0009, DDU077G0016, DDU473G0157

Protein modification > phosphorylation > protein aspartate phosphatase superfamily > FCP phosphatase families > subcluster J phosphatase (3):
DDU879G0349, DDU707G0002, DDU699G0002

Identifier: 18.4.26.1
Parent bin: Protein modification > phosphorylation > protein aspartate phosphatase superfamily
Child terms with annotated genes: Protein modification > phosphorylation > protein aspartate phosphatase superfamily > FCP phosphatase families > subcluster B phosphatase (4); Protein modification > phosphorylation > protein aspartate phosphatase superfamily > FCP phosphatase families > subcluster D phosphatase (2); Protein modification > phosphorylation > protein aspartate phosphatase superfamily > FCP phosphatase families > subcluster E phosphatase (3); Protein modification > phosphorylation > protein aspartate phosphatase superfamily > FCP phosphatase families > subcluster G phosphatase (3); Protein modification > phosphorylation > protein aspartate phosphatase superfamily > FCP phosphatase families > subcluster H/CPL1-2 phosphatase (4); Protein modification > phosphorylation > protein aspartate phosphatase superfamily > FCP phosphatase families > subcluster H/CPL3-4 phosphatase (4); Protein modification > phosphorylation > protein aspartate phosphatase superfamily > FCP phosphatase families > subcluster J phosphatase (3)
